Pathway: Vitamin B6 metabolism - Lacinutrix sp. Bg11-31
KEGG pathway laci00750
Organism: Lacinutrix sp. Bg11-31 (Prokaryotes > Bacteria > Bacteroidota > Lacinutrix)
Genes are placed on KEGG's reference pathway by orthology. The organism may not use every step.
Class: Metabolism > Metabolism of cofactors and vitamins

## Reactions
* 2-Oxo-3-hydroxy-4-phosphobutanoate <=> O-Phospho-4-hydroxy-L-threonine. O-Phospho-4-hydroxy-L-threonine + 2-Oxoglutarate <=> 2-Oxo-3-hydroxy-4-phosphobutanoate + L-Glutamate (R05085, EC 2.6.1.52). Catalysed by phosphoserine aminotransferase: CW733_03905.
* 3-Amino-2-oxopropyl phosphate => Pyridoxine phosphate. 3-Amino-2-oxopropyl phosphate + 1-Deoxy-D-xylulose 5-phosphate <=> Pyridoxine phosphate + Orthophosphate + 2 H2O (R05838, EC 2.6.99.2). Catalysed by pyridoxine 5-phosphate synthase: CW733_14815.
* Pyridoxine phosphate => Pyridoxal phosphate. Pyridoxine phosphate + Oxygen <=> Hydrogen peroxide + Pyridoxal phosphate (R00278, EC 1.4.3.5). Catalysed by pyridoxamine 5'-phosphate oxidase: pdxH (CW733_05580).
* O-Phospho-4-hydroxy-L-threonine => 4-Hydroxy-L-threonine. O-Phospho-4-hydroxy-L-threonine + H2O <=> 4-Hydroxy-L-threonine + Orthophosphate (R05086, EC 4.2.3.1). Catalysed by threonine synthase: CW733_05365.
* Pyridoxine <=> Pyridoxal. Pyridoxine + Oxygen <=> Pyridoxal + Hydrogen peroxide (R01711, EC 1.4.3.5). Catalysed by pyridoxamine 5'-phosphate oxidase: pdxH.
* Pyridoxamine phosphate => Pyridoxal phosphate. Pyridoxamine phosphate + H2O + Oxygen <=> Pyridoxal phosphate + Ammonia + Hydrogen peroxide (R00277, EC 1.4.3.5). Catalysed by pyridoxamine 5'-phosphate oxidase: pdxH.
* Pyridoxamine <=> Pyridoxal. Pyridoxamine + H2O + Oxygen <=> Pyridoxal + Ammonia + Hydrogen peroxide (R01710, EC 1.4.3.5). Catalysed by pyridoxamine 5'-phosphate oxidase: pdxH.
